Organism: Candidatus Mancarchaeum acidiphilum Mia14, genome GCF_002214165.1 (Other_Archaea); 1 of 11 orthologous groups of one pathway present.

- Rfe, UDP-N-acetylmuramyl pentapeptide phosphotransferase/UDP-N-acetylglucosamine-1-phosphate transferase (COG0472; EC 2.7.8.13): Mia14_RS02480 (WP_088820058.1, 353 aa)
  UDP-N-acetyl-alpha-D-muramoyl-L-alanyl-gamma-D-glutamyl-L-lysyl-D-alanyl-D-alanine + di-trans,octa-cis-undecaprenyl phosphate = Mur2Ac(oyl-L-Ala-gamma-D-Glu-L-Lys-D-Ala-D-Ala)-di-trans,octa-cis-undecaprenyl diphosphate + UMP
Not found in this genome: MurA (COG0766), MurB (COG0812), MurC (COG0773), MurD (COG0771), MurE (COG0769), MurF (COG0770), MurG (COG0707), MurI (COG0796), DdlA (COG1181), Alr (COG0787)

Pathway or system: Mureine biosynthesis.
